One subsystem of EMBL GEMs Cobetia marina JCM 21022, a genome-scale metabolic model of Cobetia marina JCM 21022: 45 reactions and 28 genes.
The model file names no subsystems; reactions are grouped by the subsystem or pathway that their identifiers have in BiGG, VMH, KEGG or MetaCyc, so a group may be only a fragment of its pathway.

1. 3-deoxy -D-manno-octulosonic -acid 8-phosphate synthase, EC 2.5.1.55
   D-Arabinose 5-phosphate + H2O + Phosphoenolpyruvate => 3-Deoxy-D-manno-octulosonate 8-phosphate + Phosphate  (cytosol)
   Genes: kdsA

2. 3-deoxy-manno-octulosonate-8-phosphatase, EC 3.1.3.45
   H2O + 3-Deoxy-D-manno-octulosonate 8-phosphate => 3-Deoxy-D-manno-2-octulosonate + Phosphate  (cytosol)
   Genes: BFX80_RS14025

3. 3-deoxy-manno-octulosonate cytidylyltransferase, EC 2.7.7.38
   CTP + 3-Deoxy-D-manno-2-octulosonate => CMP-3-deoxy-D-manno-octulosonate + Diphosphate  (cytosol)
   Genes: kdsB or WP_084209668.1

4. 3-deoxy-D-manno-octulosonic acid transferase, EC 2.4.99.12
   CMP-3-deoxy-D-manno-octulosonate + 2,3,2'3'-Tetrakis(beta-hydroxymyristoyl)-D-glucosaminyl-1,6-beta-D-glucosamine 1,4'-bisphosphate => CMP + H+ + KDO-lipid IV(A)  (cytosol)
   Genes: waaA

5. 3-deoxy-D-manno-octulosonic acid transferase, EC 2.4.99.13
   CMP-3-deoxy-D-manno-octulosonate + KDO-lipid IV(A) => CMP + H+ + KDO(2)-lipid IV(A)  (cytosol)
   Genes: waaA

6. Endotoxin Synthesis (lauroyl transferase), EC 2.3.1.241
   Dodecanoyl-ACP (n-C12:0ACP) + KDO(2)-lipid IV(A) => Acyl carrier protein + KDO(2)-lipid IV(A) with laurate  (cytosol)
   Genes: lpxL

7. UDP-N-acetylglucosamine acyltransferase, EC 2.3.1.129
   (R)-3-Hydroxytetradecanoyl-[acyl-carrier protein] + UDP-N-acetyl-D-glucosamine <=> Acyl carrier protein + UDP-3-O-(3-hydroxytetradecanoyl)-N-acetylglucosamine  (cytosol)
   Genes: lpxA or (acpP and lpxA)

8. UDP-3-O-acetylglucosamine deacetylase, EC 3.5.1.108
   H2O + UDP-3-O-(3-hydroxytetradecanoyl)-N-acetylglucosamine => Acetate + UDP-3-O-(3-hydroxytetradecanoyl)-D-glucosamine  (cytosol)
   Genes: lpxC

9. UDP-3-O-(3-hydroxymyristoyl)glucosamine acyltransferase, EC 2.3.1.191
   (R)-3-Hydroxytetradecanoyl-[acyl-carrier protein] + UDP-3-O-(3-hydroxytetradecanoyl)-D-glucosamine => Acyl carrier protein + H+ + UDP-2,3-bis(3-hydroxytetradecanoyl)glucosamine  (cytosol)
   Genes: lpxD

10. Lipid A disaccaride synthase, EC 2.4.1.182
   2,3-Bis(3-hydroxytetradecanoyl)-beta-D-glucosaminyl 1-phosphate + UDP-2,3-bis(3-hydroxytetradecanoyl)glucosamine => H+ + Lipid A Disaccharide + UDP  (cytosol)
   Genes: lpxB

11. Tetraacyldisaccharide 4'kinase, EC 2.7.1.130
   ATP + Lipid A Disaccharide => ADP + H+ + 2,3,2'3'-Tetrakis(beta-hydroxymyristoyl)-D-glucosaminyl-1,6-beta-D-glucosamine 1,4'-bisphosphate  (cytosol)
   Genes: lpxK

12. UDP-sugar hydrolase, EC 3.6.1.54
   H2O + UDP-2,3-bis(3-hydroxytetradecanoyl)glucosamine => 2 H+ + 2,3-Bis(3-hydroxytetradecanoyl)-beta-D-glucosaminyl 1-phosphate + UMP  (cytosol)
   Genes: BFX80_RS00415 or ushA or BFX80_RS04980

13. Endotoxin Synthesis (myristoyl transferase), EC 2.3.1.243
   KDO(2)-lipid IV(A) with laurate + Myristoyl-ACP (n-C14:0ACP) => Acyl carrier protein + KDO(2)-lipid (A)  (cytosol)

14. Heptosyltransferase I (LPS core synthesis), EC 2.4
   ADP-L-glycero-D-manno-heptose + KDO(2)-lipid (A) => ADP + H+ + Heptosyl-kdo2-lipidA  (cytosol)
   Genes: BFX80_RS17450

15. Heptosyltransferase II (LPS core synthesis), EC 2
   ADP-L-glycero-D-manno-heptose + Heptosyl-kdo2-lipidA => ADP + H+ + Heptosyl-heptosyl-kdo2-lipidA  (cytosol)
   Genes: BFX80_RS17450 or waaF

16. Glucosyltransferase (LPS core synthesis) (glucosyl-(1->4Hep1)-heptosyl-(1->3)-heptosyl-(1->5)-kdo2-lipidA)
   Heptosyl-heptosyl-kdo2-lipidA + UDPglucose => H+ + UDP + Glucosyl-heptosyl-heptosyl-kdo2-lipidA  (cytosol)
   Genes: BFX80_RS17460

17. Heptosyltransferase (LPS core synthesis) (heptosyl-(1->3Hep2)-glucosyl-(1->4Hep1)-heptosyl-(1->3)-heptosyl-(1->5)-kdo2-lipidA)
   ADP-L-glycero-D-manno-heptose + Glucosyl-heptosyl-heptosyl-kdo2-lipidA => ADP + H+ + Heptosyl-glucosyl-heptosyl-heptosyl-kdo2-lipidA  (cytosol)

18. Geobacter metallireucens modelified lipid A transport via ABC system (periplasm)
   ATP [cytosol] + H2O [cytosol] + Heptosyl-glucosyl-heptosyl-heptosyl-kdo2-lipidA [cytosol] => ADP [cytosol] + H+ [cytosol] + Phosphate [cytosol] + Heptosyl-glucosyl-heptosyl-heptosyl-kdo2-lipidA [periplasm]
   Genes: WP_084207910.1

19. 4-amino-4-deoxy-L-arabinotransferase (LPS lipid A modification, periplasmic face of membrane))
   Undecaprenyl phosphate-4-amino-4-deoxy-L-arabinose + Heptosyl-glucosyl-heptosyl-heptosyl-kdo2-lipidA => Undecaprenyl phosphate + 4-Amino-4-deoxy-L-arabinose modified core oligosaccharide lipid A (G. metallireducens, variant 1)  (periplasm)

20. G. metallireducens core lipid A transport via ABC system (periplasm to extracellular)
   ATP [cytosol] + H2O [cytosol] + 4-Amino-4-deoxy-L-arabinose modified core oligosaccharide lipid A (G. metallireducens, variant 1) [periplasm] => ADP [cytosol] + H+ [cytosol] + Phosphate [cytosol] + 4-Amino-4-deoxy-L-arabinose modified core oligosaccharide lipid A (G. metallireducens, variant 1) [extracellular space]

21. Undecaprenyl phosphate transport (cytoplasm to periplasm)
   Undecaprenyl phosphate [periplasm] => Undecaprenyl phosphate [cytosol]

22. LPS heptose kinase I (LPS core synthesis)
   ATP + Heptosyl-heptosyl-kdo2-lipidA => ADP + H+ + Phospho-heptosyl-heptosyl-kdo2-lipidA  (cytosol)

23. Heptosyltransferase III (LPS core synthesis)
   ADP-L-glycero-D-manno-heptose + Phospho-heptosyl-heptosyl-kdo2-lipidA => ADP + H+ + Heptosyl-phospho-heptosyl-heptosyl-kdo2-lipidA  (cytosol)

24. LPS heptose kinase II (LPS core synthesis)
   ATP + Heptosyl-phospho-heptosyl-heptosyl-kdo2-lipidA => ADP + H+ + Phospho-heptosyl-phospho-heptosyl-heptosyl-kdo2-lipidA  (cytosol)

25. 3-deoxy-D-manno-octulosonic acid transferase III (LPS core biosynthesis)
   CMP-3-deoxy-D-manno-octulosonate + Phospho-heptosyl-phospho-heptosyl-heptosyl-kdo2-lipidA => CMP + H+ + Kdo-phospho-heptosyl-phospho-heptosyl-heptosyl-kdo2-lipidA  (cytosol)

26. Rhamnosyltransferase I (LPS core biosynthesis)
   DTDP-L-rhamnose + Kdo-phospho-heptosyl-phospho-heptosyl-heptosyl-kdo2-lipidA => DTDP + H+ + Inner core oligosaccharide lipid A (E coli)  (cytosol)

27. Glucosyltransferase I (LPS core synthesis)
   Inner core oligosaccharide lipid A (E coli) + UDPglucose => Glucosyl-inner core oligosaccharide lipid A + H+ + UDP  (cytosol)

28. Galactosyltransferase I (LPS core synthesis)
   Glucosyl-inner core oligosaccharide lipid A + UDPglucose => Galactosyl-glucosyl-inner core oligosaccharide lipid A + H+ + UDP  (cytosol)
   Genes: WP_084208235.1

29. Glucosyltransferase II (LPS core synthesis)
   Galactosyl-glucosyl-inner core oligosaccharide lipid A + UDPglucose => Glucosyl-galactosyl-glucosyl-inner core oligosaccharide lipid A + H+ + UDP  (cytosol)

30. Glucosyltransferase III (LPS core synthesis)
   Glucosyl-galactosyl-glucosyl-inner core oligosaccharide lipid A + UDPglucose => Glucosyl-glucosyl-galactosyl-glucosyl-inner core oligosaccharide lipid A + H+ + UDP  (cytosol)
   Genes: WP_084208144.1

31. Heptosyltransferase IV (LPS core synthesis), EC 2.4.1.56
   ADP-L-glycero-D-manno-heptose + Glucosyl-glucosyl-galactosyl-glucosyl-inner core oligosaccharide lipid A => ADP + Core oligosaccharide lipid A + H+  (cytosol)

32. Core oligosaccharide lipid A transport via ABC system (periplasm)
   ATP [cytosol] + Core oligosaccharide lipid A [cytosol] + H2O [cytosol] => ADP [cytosol] + H+ [cytosol] + Phosphate [cytosol] + Core oligosaccharide lipid A [periplasm]
   Genes: WP_084209554.1

33. Core oligosaccharide lipid A transport via vector (periplasm to extracellular)
   Core oligosaccharide lipid A [periplasm] => Core oligosaccharide lipid A [extracellular space]

34. Endotoxin Synthesis (palmitoleoyl ACP)
   Cis-hexadec-9-enoyl-[acyl-carrier protein] (n-C16:1) + KDO(2)-lipid IV(A) => Acyl carrier protein + KDO(2)-lipid IV(A) with palmitoleoyl  (cytosol)
   Genes: lpxL

35. Endotoxin Synthesis (myristoyl transferase)
   KDO(2)-lipid IV(A) with palmitoleoyl + Myristoyl-ACP (n-C14:0ACP) => Acyl carrier protein + Cold adapted KDO(2)-lipid (A)  (cytosol)

36. Lipid (cold) A transport via ABC system (periplasm)
   ATP [cytosol] + H2O [cytosol] + Cold adapted KDO(2)-lipid (A) [cytosol] => ADP [cytosol] + H+ [cytosol] + Phosphate [cytosol] + Cold adapted KDO(2)-lipid (A) [periplasm]
   Genes: WP_084209554.1

37. Cold lipid A transport via vector (periplasm to extracellular)
   Cold adapted KDO(2)-lipid (A) [periplasm] => Cold adapted KDO(2)-lipid (A) [extracellular space]

38. Sedoheptulose 7-phosphate isomerase, EC 5.3.1.28
   Sedoheptulose 7-phosphate => D-Glycero-D-manno-heptose 7-phosphate  (cytosol)
   Genes: BFX80_RS13905 or BFX80_RS13725

39. D-glycero-D-manno-heptose 7-phosphate kinase
   ATP + D-Glycero-D-manno-heptose 7-phosphate => ADP + D-Glycero-D-manno-heptose 1,7-bisphosphate + H+  (cytosol)
   Genes: BFX80_RS06595 or hldE

40. D-glycero-D-manno-heptose 1,7-bisphosphate phosphatase
   D-Glycero-D-manno-heptose 1,7-bisphosphate + H2O => D-Glycero-D-manno-heptose 1-phosphate + Phosphate  (cytosol)
   Genes: BFX80_RS12060

41. D-glycero-D-manno-hepose 1-phosphate adenyltransferase, EC 2.7.7.70
   ATP + D-Glycero-D-manno-heptose 1-phosphate + H+ => ADP-D-glycero-D-manno-heptose + Diphosphate  (cytosol)
   Genes: BFX80_RS06595 or hldE

42. ADP-D-glycero-D-manno-heptose epimerase, EC 5.1.3.20
   ADP-D-glycero-D-manno-heptose => ADP-L-glycero-D-manno-heptose  (cytosol)
   Genes: rfaD

43. UDP-glucuronate C-4'' decarboxylase, EC 1.1.1.305
   Nicotinamide adenine dinucleotide + UDP-D-glucuronate => CO2 + Nicotinamide adenine dinucleotide - reduced + UDP-4-keto-pyranose  (cytosol)

44. UDP-4''-ketopentose:UDP-4-amino-4-deoxy-L-arabinose aminotransferase, EC 2.6.1.87
   L-Glutamate + UDP-4-keto-pyranose <=> 2-Oxoglutarate + Uridine 5''-diphospho-{beta}-4-deoxy-4-amino-L-arabinose  (cytosol)

45. Transport (cytoplasm to periplasm)
   Undecaprenyl phosphate-4-amino-4-deoxy-L-arabinose [cytosol] => Undecaprenyl phosphate-4-amino-4-deoxy-L-arabinose [periplasm]

Genes: rfaD, WP_084209554.1, lpxL, WP_084208235.1, WP_084208144.1, BFX80_RS17460, WP_084207910.1, BFX80_RS06595, hldE, BFX80_RS12060, BFX80_RS17450, waaF, kdsB, WP_084209668.1, BFX80_RS14025, kdsA, lpxB, waaA, BFX80_RS13905, BFX80_RS13725, lpxK, lpxD, lpxA, acpP, lpxC, BFX80_RS00415, ushA, BFX80_RS04980

Subsystem: Lipopolysaccharide Biosynthesis / Recycling